Lipoprotein biosynthesis (N-acyl transfer) in Actinomadura physcomitrii

Class: Protein modification. Proteins placed by automatic annotation (unreviewed entries).

Member: apolipoprotein N-acyltransferase (EC 2.3.1.269). Genes: lnt (F8568_041460, A0A6I4MPS0)
  N-terminal S-1,2-diacyl-sn-glyceryl-L-cysteinyl-[lipoprotein] + a glycerophospholipid = N-acyl-S-1,2-diacyl-sn-glyceryl-L-cysteinyl-[lipoprotein] + a 2-acyl-sn-glycero-3-phospholipid + H(+) [RHEA:48228]
